Pathway: Pyrimidine metabolism - Novosphingobium capsulatum
KEGG pathway ncp00240
Organism: Novosphingobium capsulatum (Prokaryotes > Bacteria > Alphaproteobacteria > Novosphingobium)
Projected from a reference pathway through KEGG orthologs, so not all of it need apply to this organism.
Only part of this genome's gene assignments is listed here.
Class: Metabolism > Nucleotide metabolism

[Pyrimidine deoxyribonucleotide biosynthesis, UDP => dTTP (module M00938, complete in this genome)]
Step 1: UDP => dUDP. Reaction R02018.
Step 2: dUDP <=> dUTP. ATP + dUDP <=> ADP + dUTP (R02331, EC 2.7.4.6). Catalysed by nucleoside-diphosphate kinase: ndk (U0041_06570).
Step 3: dUTP => dUMP. dUTP + H2O <=> dUMP + Diphosphate (R02100, EC 3.6.1.23). Catalysed by dUTP diphosphatase: dut (U0041_02680).
Step 4: dUMP => dTMP. dUMP + 5,10-Methylenetetrahydrofolate <=> Dihydrofolate + dTMP (R02101, EC 2.1.1.45). Catalysed by thymidylate synthase: thyA (U0041_13235).
Step 5: dTMP => dTDP. ATP + dTMP <=> ADP + dTDP (R02094, EC 2.7.4.9). Catalysed by dTMP kinase: tmk (U0041_11745).
Step 6: dTDP <=> dTTP. ATP + dTDP <=> ADP + dTTP (R02093, EC 2.7.4.6). Catalysed by nucleoside-diphosphate kinase: ndk.

[Pyrimidine ribonucleotide biosynthesis, UMP => UDP/UTP,CDP/CTP (module M00052, partly present)]
Step 1: UMP <=> UDP. ATP + UMP <=> ADP + UDP (R00158, EC 2.7.4.22). Catalysed by uridylate kinase: pyrH (U0041_16280).
Step 2: UDP <=> UTP. ATP + UDP <=> ADP + UTP (R00156, EC 2.7.4.6). Catalysed by nucleoside-diphosphate kinase: ndk.
Step 3: UTP => CTP. Reaction R00571 or R00573.
Step 4: CTP <=> CDP. ATP + CDP <=> ADP + CTP (R00570, EC 2.7.4.6). Catalysed by nucleoside-diphosphate kinase: ndk.

[Further reactions]
- L-Glutamine => Carbamoyl phosphate. 2 ATP + L-Glutamine + HCO3- + H2O <=> 2 ADP + Orthophosphate + L-Glutamate + Carbamoyl phosphate (R00575, EC 6.3.5.5). Catalysed by carbamoyl-phosphate synthase large subunit: carB (U0041_14035); carbamoyl-phosphate synthase small subunit: carA (U0041_14040).
- Orotate + 5-Phospho-alpha-D-ribose 1-diphosphate <=> Orotidine 5'-phosphate. Orotidine 5'-phosphate + Diphosphate <=> Orotate + 5-Phospho-alpha-D-ribose 1-diphosphate (R01870, EC 2.4.2.10). Catalysed by orotate phosphoribosyltransferase: pyrE (U0041_04605).
- Orotidine 5'-phosphate => UMP. Orotidine 5'-phosphate <=> UMP + CO2 (R00965, EC 4.1.1.23). Catalysed by orotidine-5'-phosphate decarboxylase: pyrF (U0041_15240).
- dUMP => dUDP. ATP + dUMP <=> ADP + dUDP (R02098, EC 2.7.4.9). Catalysed by dTMP kinase: tmk.
- dTTP => dTMP. dTTP + H2O <=> dTMP + Diphosphate (R11323, EC 3.6.1.9). Catalysed by nucleoside triphosphate diphosphatase: mazG (U0041_11705).
- UTP => UMP. UTP + H2O <=> UMP + Diphosphate (R00662, EC 3.6.1.9). Catalysed by nucleoside triphosphate diphosphatase: mazG.
- CTP => CMP. CTP + H2O <=> CMP + Diphosphate (R00515, EC 3.6.1.9). Catalysed by nucleoside triphosphate diphosphatase: mazG.
- dCDP <=> dCTP. ATP + dCDP <=> ADP + dCTP (R02326, EC 2.7.4.6). Catalysed by nucleoside-diphosphate kinase: ndk.
- 2'-Deoxy-5-hydroxymethylcytidine-5'-diphosphate => 2'-Deoxy-5-hydroxymethylcytidine-5'-triphosphate. 2'-Deoxy-5-hydroxymethylcytidine-5'-diphosphate + ATP <=> 2'-Deoxy-5-hydroxymethylcytidine-5'-triphosphate + ADP (R00139, EC 2.7.4.6). Catalysed by nucleoside-diphosphate kinase: ndk.
- dCTP => dUTP. dCTP + H2O <=> dUTP + Ammonia (R02325, EC 3.5.4.13). Catalysed by dCTP deaminase: dcd (U0041_01915).

[Modules complete in this genome]
- Pyrimidine deoxyribonucleotide biosynthesis, UDP => dTTP (M00938)
